A KEGG organism pathway
Organism: Pseudomonas benzopyrenica (Prokaryotes > Bacteria > other Gammaproteobacteria > Pseudomonas)
Derived from the reference map by orthology, which does not show that the pathway is active here.
Only part of this genome's gene assignments is listed here.

Reaction sequence 1:
1. D-Glyceraldehyde 3-phosphate + Pyruvate <=> 1-Deoxy-D-xylulose 5-phosphate. Pyruvate + D-Glyceraldehyde 3-phosphate <=> 1-Deoxy-D-xylulose 5-phosphate + CO2 (R05636, EC 2.2.1.7). Catalysed by 1-deoxy-D-xylulose-5-phosphate synthase: dxs (V6W80_21520).
2. 1-Deoxy-D-xylulose 5-phosphate => 2-C-Methyl-D-erythritol 4-phosphate. 2-C-Methyl-D-erythritol 4-phosphate + NADP+ <=> 1-Deoxy-D-xylulose 5-phosphate + NADPH + H+ (R05688, EC 1.1.1.267). Catalysed by 1-deoxy-D-xylulose-5-phosphate reductoisomerase: ispC (V6W80_06210).
3. 2-C-Methyl-D-erythritol 4-phosphate => 4-(Cytidine 5'-diphospho)-2-C-methyl-D-erythritol. 2-C-Methyl-D-erythritol 4-phosphate + CTP <=> 4-(Cytidine 5'-diphospho)-2-C-methyl-D-erythritol + Diphosphate (R05633, EC 2.7.7.60). Catalysed by 2-C-methyl-D-erythritol 4-phosphate cytidylyltransferase: ispD (V6W80_06290).
4. 4-(Cytidine 5'-diphospho)-2-C-methyl-D-erythritol => 2-Phospho-4-(cytidine 5'-diphospho)-2-C-methyl-D-erythritol. 4-(Cytidine 5'-diphospho)-2-C-methyl-D-erythritol + ATP <=> 2-Phospho-4-(cytidine 5'-diphospho)-2-C-methyl-D-erythritol + ADP (R05634, EC 2.7.1.148). Catalysed by 4-diphosphocytidyl-2-C-methyl-D-erythritol kinase: ispE (V6W80_02770).
5. 2-Phospho-4-(cytidine 5'-diphospho)-2-C-methyl-D-erythritol => 2-C-Methyl-D-erythritol 2,4-cyclodiphosphate. 2-Phospho-4-(cytidine 5'-diphospho)-2-C-methyl-D-erythritol <=> 2-C-Methyl-D-erythritol 2,4-cyclodiphosphate + CMP (R05637, EC 4.6.1.12). Catalysed by 2-C-methyl-D-erythritol 2,4-cyclodiphosphate synthase: ispF (V6W80_06310).
6. 2-C-Methyl-D-erythritol 2,4-cyclodiphosphate => 1-Hydroxy-2-methyl-2-butenyl 4-diphosphate. 2-C-Methyl-D-erythritol 2,4-cyclodiphosphate + 2 Reduced ferredoxin <=> 1-Hydroxy-2-methyl-2-butenyl 4-diphosphate + H2O + 2 Oxidized ferredoxin (R08689, EC 1.17.7.1). Catalysed by (E)-4-hydroxy-3-methylbut-2-enyl-diphosphate synthase: ispG (V6W80_17945). Alternatively: 1-Hydroxy-2-methyl-2-butenyl 4-diphosphate + H2O + Oxidized flavodoxin <=> 2-C-Methyl-D-erythritol 2,4-cyclodiphosphate + Reduced flavodoxin (R10859, EC 1.17.7.3). Catalysed by (E)-4-hydroxy-3-methylbut-2-enyl-diphosphate synthase: ispG.
7. 1-Hydroxy-2-methyl-2-butenyl 4-diphosphate => Isopentenyl diphosphate. 1-Hydroxy-2-methyl-2-butenyl 4-diphosphate + 2 Reduced ferredoxin + 2 H+ <=> Isopentenyl diphosphate + 2 Oxidized ferredoxin + H2O (R05884, EC 1.17.7.4). Catalysed by 4-hydroxy-3-methylbut-2-en-1-yl diphosphate reductase: ispH (V6W80_19565).
8. Isopentenyl diphosphate <=> Dimethylallyl diphosphate (R01123, EC 5.3.3.2). Catalysed by isopentenyl-diphosphate Delta-isomerase: fni (V6W80_08135).

Reaction sequence 2:
1. Dimethylallyl diphosphate + Isopentenyl diphosphate => Geranyl diphosphate. Dimethylallyl diphosphate + Isopentenyl diphosphate <=> Diphosphate + Geranyl diphosphate (R01658, EC 2.5.1.1). Catalysed by geranylgeranyl diphosphate synthase, type II: V6W80_08140.
2. Geranyl diphosphate + Isopentenyl diphosphate => trans,trans-Farnesyl diphosphate. Geranyl diphosphate + Isopentenyl diphosphate <=> Diphosphate + trans,trans-Farnesyl diphosphate (R02003, EC 2.5.1.10). Catalysed by geranylgeranyl diphosphate synthase, type II: V6W80_08140.
3. trans,trans-Farnesyl diphosphate + Isopentenyl diphosphate => Geranylgeranyl diphosphate. trans,trans-Farnesyl diphosphate + Isopentenyl diphosphate <=> Diphosphate + Geranylgeranyl diphosphate (R02061, EC 2.5.1.29). Catalysed by geranylgeranyl diphosphate synthase, type II: V6W80_08140.

Further reactions:
- trans-Anhydromevalonate 5-phosphate => Isopentenyl phosphate. trans-Anhydromevalonate 5-phosphate <=> Isopentenyl phosphate + CO2 (R12895, EC 4.1.1.126). Catalysed by flavin prenyltransferase: ubiX (V6W80_21450).
- 1-Hydroxy-2-methyl-2-butenyl 4-diphosphate => Dimethylallyl diphosphate. Dimethylallyl diphosphate + 2 Oxidized ferredoxin + H2O <=> 1-Hydroxy-2-methyl-2-butenyl 4-diphosphate + 2 Reduced ferredoxin + 2 H+ (R08210, EC 1.17.7.4). Catalysed by 4-hydroxy-3-methylbut-2-en-1-yl diphosphate reductase: ispH.
- trans,trans-Farnesyl diphosphate => di-trans,poly-cis-Undecaprenyl diphosphate. trans,trans-Farnesyl diphosphate + 8 Isopentenyl diphosphate <=> di-trans,poly-cis-Undecaprenyl diphosphate + 8 Diphosphate (R06447, EC 2.5.1.31). Catalysed by undecaprenyl diphosphate synthase: uppS (V6W80_06200).

This pathway is Terpenoid backbone biosynthesis - Pseudomonas benzopyrenica.
KEGG pathway pben00900
Class: Metabolism > Metabolism of terpenoids and polyketides

Modules complete in this genome:
- C10-C20 isoprenoid biosynthesis, bacteria (M00364)
- C5 isoprenoid biosynthesis, non-mevalonate pathway (M00096)
